Ethylene biosynthesis via 2-oxoglutarate in Ectopseudomonas guguanensis

Class: Alkene biosynthesis. Proteins placed by automatic annotation (unreviewed entries).

Member: 2-oxoglutarate/L-arginine monooxygenase/decarboxylase (succinate-forming) (EC 1.14.20.7); 2-oxoglutarate dioxygenase (ethylene-forming) (EC 1.13.12.19). Genes: SAMN05216213_114123 (A0A1H0XFQ7)
  L-arginine + 2-oxoglutarate + O2 = guanidine + L-glutamate 5-semialdehyde + succinate + CO2 [RHEA:31535]
  2-oxoglutarate + O2 + 2 H(+) = ethene + 3 CO2 + H2O [RHEA:31523]
Other members. Genes: SAMN05216213_101472 (A0A1H0L4H8)
